Pathway: Integrated stress response (ISR) signaling pathway - Novilysobacter ciconiae
KEGG pathway lcic04156
Organism: Novilysobacter ciconiae (Prokaryotes > Bacteria > other Gammaproteobacteria > Novilysobacter)
Projected from a reference pathway through KEGG orthologs, so not all of it need apply to this organism.
Only part of this genome's gene assignments is listed here.
Class: Cellular Processes > Cell growth and death

## Genes
  dnaK (INQ41_07660): molecular chaperone DnaK [K04043]
  groL (INQ41_01905): chaperonin GroEL [K04077; EC 5.6.1.7]
  htpG (INQ41_03825): molecular chaperone HtpG [K04079]
